GMP biosynthesis in Enterococcus faecalis

Class: Purine metabolism. Proteins placed by automatic annotation (unreviewed entries).

Sub-pathway: GMP from XMP (L-Gln route)
Step 1 of 1: GMP synthase (glutamine-hydrolyzing) (EC 6.3.5.2). Genes: guaA (DAI13_00605, Q93A39), guaA (POJLOBNM_00001, A0A4Y6HS73)
  XMP + L-glutamine + ATP + H2O = GMP + L-glutamate + AMP + diphosphate + 2 H(+) [RHEA:11680]
